Mitochondrial Fatty Acid Beta-Oxidation

Organism: Rattus norvegicus
Source: Reactome R-RNO-77289; GO: fatty acid beta-oxidation (GO:0006635)

Inferred computationally, by protein orthology, from the curated human pathway; names of forms and residue numbers follow that pathway's proteins.

Parent pathway: Fatty acid metabolism
Contains the pathways:
- mitochondrial fatty acid beta-oxidation of saturated fatty acids
- mitochondrial fatty acid beta-oxidation of unsaturated fatty acids
- Propionyl-CoA catabolism

PMID: 1431593, 11826276, 10527676, 7951672

Steps (the source gives no order):

Step 1: MCAT transfers Mal from Mal-CoA to NDUFAB1
Malonyl-CoA [mitochondrial matrix] + phospho-Ndufab1 [mitochondrial inner membrane] => phospho-Ndufab1 [mitochondrial inner membrane] + CoA [mitochondrial matrix]
Catalyst: MCAT [mitochondrial matrix], [acyl-carrier-protein] S-malonyltransferase activity (EC 2.3.1.39)
Where:
  phospho-Ndufab1: with O-phosphopantetheine-L-serine at 112
  CoA = coenzyme A(4-)
PMID: 12882974

Step 2: ACSF2 ligates CoA-SH to MCFA
MCFA + ATP + CoA => PPi + MCFA-CoA + AMP
Location: mitochondrial matrix
Catalyst: ACSF2, long-chain fatty acid-CoA ligase activity (EC 6.2.1.3)
Where:
  MCFA = medium-chain fatty acid anion
  MCFA-CoA = medium-chain fatty acyl-CoA(4-)
PMID: 17762044

Step 3: ACOT2,9,THEM4,5 hydrolyse MCFA-CoA, LCFA-CoA
H2O + MCFA-CoA, LCFA-CoA => H+ + CoA + MCFA, LCFA
Location: mitochondrial matrix
Catalyst: ACOT2,9, THEM4,5 dimer, fatty acyl-CoA hydrolase activity (EC 3.1.2.20)
Where:
  MCFA-CoA, LCFA-CoA = any of LCFA-CoA, MCFA-CoA
  LCFA-CoA = long-chain fatty acyl-CoA(4-)
  MCFA, LCFA = any of LCFA, MCFA
  LCFA = long-chain fatty acid anion
  ACOT2,9, THEM4,5 dimer = any of Homologues of ACOT2, ACOT9, THEM5 dimer, THEM4 dimer
  Homologues of ACOT2 = any of Acot3(1-483), Acot5, ACOT2, Acot1
  THEM5 dimer = complex of 2 THEM5
  THEM4 dimer = complex of 2 THEM4
PMID: 23700546, 16940157, 22871024, 20470824, 22465940, 22586271

Step 4: ACBD6 binds LCFA-CoA
LCFA-CoA + ACBD6 => ACBD6:LCFA-CoA
Location: cytosol
Where:
  ACBD6:LCFA-CoA = complex of LCFA-CoA, ACBD6
PMID: 26290611, 18268358

Step 5: ACAD11 dehydrogenates BH-CoA
FAD + BH-CoA => FADH2 + DHB-CoA
Location: mitochondrial matrix
Catalyst: ACAD11 [mitochondrial inner membrane], acyl-CoA dehydrogenase activity (EC 1.3.99.3)
Where:
  BH-CoA = docosanoyl-CoA(4-)
  DHB-CoA = 2,3-dehydrobehenoyl-CoA
PMID: 21237683

Step 6: an acyl-CoA + acetyl-CoA => a 3-oxoacyl-CoA + CoA
Ac-CoA + acyl-CoA => 3OA-CoA + CoA
Location: mitochondrial matrix
Catalyst: ACAA2 tetramer, acetyl-CoA C-acyltransferase activity (EC 2.3.1.16)
Where:
  Ac-CoA = acetyl-CoA(4-)
  3OA-CoA = 3-oxo-fatty acyl-CoA(4-)
  ACAA2 tetramer = complex of 4 ACAA2
PMID: 8241273, 4721607

Step 7: Cytosolic ACOTs hydrolyse MCFA-CoA, LCFA-CoA
MCFA-CoA, LCFA-CoA + H2O => CoA-SH + MCFA, LCFA + H+
Location: cytosol
Catalyst: Cytosolic ACOTs, THEM4, fatty acyl-CoA hydrolase activity (EC 3.1.2.20)
Activated by: PCTP
Where:
  CoA-SH = coenzyme A(4-)
  Cytosolic ACOTs, THEM4 = any of Acot3(2-421), ACOT11, ACOT12 trimer, ACOT13 tetramer, ACOT7 hexamer
  ACOT12 trimer = complex of 3 ACOT12
  ACOT13 tetramer = complex of 4 ACOT13
  ACOT7 hexamer = complex of 6 ACOT7
PMID: 25002576, 23700546, 16940157, 15638818, 20338778, 16423998, 22465940, 23901139, 24732803, 20470824, 19170545, 16934754, 11696000

Step 8: DBI, ACBD7 bind MCFA-CoA and LCFA-CoA
DBI + MCFA-CoA, LCFA-CoA => DBI,ACBD7:MCFA-CoA,LCFA-CoA
Location: endoplasmic reticulum lumen
Where:
  DBI,ACBD7:MCFA-CoA,LCFA-CoA = complex of DBI, MCFA-CoA, LCFA-CoA
PMID: 24080521, 17953517

Participating genes (sub-pathways included) (35): A0A8I5YC26, Acaa2, Acad11, Acadl, Acadm, Acads, Acadvl, Acbd6, Acot1, Acot11, Acot12, Acot13, Acot2, Acot3, Acot5, Acot7, Acot9, Acsf2, Dbi, Decr1, Echs1, Eci1, Hadh, Hadha, Hadhb, Mcat, Mecr, Mmaa, Mmut, Ndufab1, Pcca, Pccb, Pctp, Them4, Them5